Pathway: Fatty acid biosynthesis - Tepidimonas sp. HKU77
KEGG pathway tek00061
Organism: Tepidimonas sp. HKU77 (Prokaryotes > Bacteria > Betaproteobacteria > Tepidimonas)
The steps and any description are KEGG's general ones. This genome's genes are matched to them by orthology.
Only part of this genome's gene assignments is listed here.
Class: Metabolism > Lipid metabolism

[Reactions]
Acetyl-[acyl-carrier protein] + Malonyl-[acyl-carrier protein] => Acetoacetyl-[acp]. Acetyl-[acyl-carrier protein] + Malonyl-[acyl-carrier protein] <=> Acetoacetyl-[acp] + CO2 + Acyl-carrier protein (R04355, EC 2.3.1.179). Catalysed by 3-oxoacyl-[acyl-carrier-protein] synthase II: fabF (ACPP3B_03225).
Butyryl-[acp] + Malonyl-[acyl-carrier protein] => 3-Oxohexanoyl-[acp]. Butyryl-[acp] + Malonyl-[acyl-carrier protein] <=> 3-Oxohexanoyl-[acp] + CO2 + Acyl-carrier protein (R04952, EC 2.3.1.179). Catalysed by 3-oxoacyl-[acyl-carrier-protein] synthase II: fabF.
Hexanoyl-[acp] + Malonyl-[acyl-carrier protein] => 3-Oxooctanoyl-[acp]. Hexanoyl-[acp] + Malonyl-[acyl-carrier protein] <=> 3-Oxooctanoyl-[acp] + CO2 + Acyl-carrier protein (R04957, EC 2.3.1.179). Catalysed by 3-oxoacyl-[acyl-carrier-protein] synthase II: fabF.
Octanoyl-[acp] + Malonyl-[acyl-carrier protein] => 3-Oxodecanoyl-[acp]. Octanoyl-[acp] + Malonyl-[acyl-carrier protein] <=> 3-Oxodecanoyl-[acp] + CO2 + Acyl-carrier protein (R04960, EC 2.3.1.179). Catalysed by 3-oxoacyl-[acyl-carrier-protein] synthase II: fabF.
Decanoyl-[acp] + Malonyl-[acyl-carrier protein] => 3-Oxododecanoyl-[acp]. Decanoyl-[acp] + Malonyl-[acyl-carrier protein] <=> 3-Oxododecanoyl-[acp] + CO2 + Acyl-carrier protein (R04963, EC 2.3.1.179). Catalysed by 3-oxoacyl-[acyl-carrier-protein] synthase II: fabF.
Dodecanoyl-[acyl-carrier protein] + Malonyl-[acyl-carrier protein] => 3-Oxotetradecanoyl-[acp]. Dodecanoyl-[acyl-carrier protein] + Malonyl-[acyl-carrier protein] <=> 3-Oxotetradecanoyl-[acp] + CO2 + Acyl-carrier protein (R04726, EC 2.3.1.179). Catalysed by 3-oxoacyl-[acyl-carrier-protein] synthase II: fabF.
Tetradecanoyl-[acp] + Malonyl-[acyl-carrier protein] => 3-Oxohexadecanoyl-[acp]. Tetradecanoyl-[acp] + Malonyl-[acyl-carrier protein] <=> 3-Oxohexadecanoyl-[acp] + CO2 + Acyl-carrier protein (R04968, EC 2.3.1.179). Catalysed by 3-oxoacyl-[acyl-carrier-protein] synthase II: fabF.
Acetyl-CoA <=> Malonyl-CoA. ATP + Acetyl-CoA + HCO3- <=> ADP + Orthophosphate + Malonyl-CoA (R00742, EC 6.4.1.2). Catalysed by acetyl-CoA carboxylase, biotin carboxylase subunit: accC (ACPP3B_03120); acetyl-CoA carboxylase carboxyl transferase subunit beta: accD (ACPP3B_08785).
Acyl-[acyl-carrier protein] + Malonyl-[acyl-carrier protein] => 3-Oxoacyl-[acyl-carrier protein]. Acyl-[acyl-carrier protein] + Malonyl-[acyl-carrier protein] <=> 3-Oxoacyl-[acyl-carrier protein] + CO2 + Acyl-carrier protein (R02768, EC 2.3.1.179). Catalysed by 3-oxoacyl-[acyl-carrier-protein] synthase II: fabF.
Hexadecanoyl-[acp] + Malonyl-[acyl-carrier protein] => 3-Oxostearoyl-[acp]. Hexadecanoyl-[acp] + Malonyl-[acyl-carrier protein] <=> 3-Oxostearoyl-[acp] + Acyl-carrier protein + CO2 (R07762, EC 2.3.1.179). Catalysed by 3-oxoacyl-[acyl-carrier-protein] synthase II: fabF.
